Organism: Aegilops tauschii subsp. strangulata. Proteins placed by automatic annotation (unreviewed entries).

Sub-pathway: L-histidine from 5-phospho-alpha-D-ribose 1-diphosphate
Step 1 of 9: ATP phosphoribosyltransferase (EC 2.4.2.17). Genes: AET4Gv20778000 (A0A453J2U2)
  1-(5-phospho-beta-D-ribosyl)-ATP + diphosphate = 5-phospho-alpha-D-ribose 1-diphosphate + ATP [RHEA:18473]
Step 2 of 9: phosphoribosyl-ATP diphosphatase (EC 3.6.1.31). Genes: LOC109756105 (A0A453EQW7)
  1-(5-phospho-beta-D-ribosyl)-ATP + H2O = 1-(5-phospho-beta-D-ribosyl)-5'-AMP + diphosphate + H(+) [RHEA:22828]
Step 3 of 9: phosphoribosyl-AMP cyclohydrolase (EC 3.5.4.19). Genes: LOC109756105 (A0A453EQY5)
  1-(5-phospho-beta-D-ribosyl)-5'-AMP + H2O = 1-(5-phospho-beta-D-ribosyl)-5-[(5-phospho-beta-D-ribosylamino)methylideneamino]imidazole-4-carboxamide [RHEA:20049]
Step 3 of 9: phosphoribosyl-AMP cyclohydrolase (EC 3.5.4.19); phosphoribosyl-ATP diphosphatase (EC 3.6.1.31). Genes: AET3Gv20426900 (A0A453EQX2), LOC109756105 (A0A453EQX4)
  1-(5-phospho-beta-D-ribosyl)-5'-AMP + H2O = 1-(5-phospho-beta-D-ribosyl)-5-[(5-phospho-beta-D-ribosylamino)methylideneamino]imidazole-4-carboxamide [RHEA:20049]
  1-(5-phospho-beta-D-ribosyl)-ATP + H2O = 1-(5-phospho-beta-D-ribosyl)-5'-AMP + diphosphate + H(+) [RHEA:22828]
Step 4 of 9: 1-(5-phosphoribosyl)-5-[(5-phosphoribosylamino)methylideneamino]imidazole-4-carboxamide isomerase (EC 5.3.1.16). Genes: AET1Gv20611000 (A0A452Z2E1), LOC109756242 (A0A452Z2E3)
  1-(5-phospho-beta-D-ribosyl)-5-[(5-phospho-beta-D-ribosylamino)methylideneamino]imidazole-4-carboxamide = 5-[(5-phospho-1-deoxy-D-ribulos-1-ylimino)methylamino]-1-(5-phospho-beta-D-ribosyl)imidazole-4-carboxamide [RHEA:15469]
Step 5 of 9: imidazole glycerol-phosphate synthase (EC 4.3.2.10); glutaminase (EC 3.5.1.2). Genes: LOC109780595 (A0A453IGX7), AET4Gv20557800 (A0A453IH26)
  5-[(5-phospho-1-deoxy-D-ribulos-1-ylimino)methylamino]-1-(5-phospho-beta-D-ribosyl)imidazole-4-carboxamide + L-glutamine = D-erythro-1-(imidazol-4-yl)glycerol 3-phosphate + 5-amino-1-(5-phospho-beta-D-ribosyl)imidazole-4-carboxamide + L-glutamate + H(+) [RHEA:24793]
  L-glutamine + H2O = L-glutamate + NH4(+) [RHEA:15889]
Step 6 of 9: imidazoleglycerol-phosphate dehydratase (EC 4.2.1.19). Genes: LOC109752959 (A0A453CYD4)
  D-erythro-1-(imidazol-4-yl)glycerol 3-phosphate = 3-(imidazol-4-yl)-2-oxopropyl phosphate + H2O [RHEA:11040]
Step 8 of 9: histidinol-phosphatase (EC 3.1.3.15). Genes: LOC109768500 (A0A453ENG3)
  L-histidinol phosphate + H2O = L-histidinol + phosphate [RHEA:14465]
Step 9 of 9: histidinol dehydrogenase (EC 1.1.1.23). Genes: AET2Gv20662900 (A0A453BX79), LOC109744454 (A0A453BX83)
  L-histidinol + 2 NAD(+) + H2O = L-histidine + 2 NADH + 3 H(+) [RHEA:20641]

Not placed at a step:
Other members. Genes: LOC109744454 (A0A453BX87), AET4Gv20778000 (A0A453J3Y5)

Pathway: L-histidine biosynthesis (amino-acid biosynthesis) in Aegilops tauschii subsp. strangulata.
